MapMan bin: Protein homeostasis > protein quality control > ER Quality Control (ERQC) machinery > BiP chaperone system > co-chaperone (ERdj7)
Species: Panicum hallii
Database: MapMan bin assignment (PLAZA 5.0)
Identifier: 19.1.1.2.4
Parent bin: Protein homeostasis > protein quality control > ER Quality Control (ERQC) machinery > BiP chaperone system

Genes assigned to this bin (1):
- Pahal.5G364700
